EMBL GEMs Bartonella senegalensis OS02, a genome-scale metabolic model of Bartonella senegalensis OS02: subsystems with one or two reactions
The model file names no subsystems; reactions are grouped by the subsystem or pathway that their identifiers have in BiGG, VMH, KEGG or MetaCyc, so a group may be only a fragment of its pathway.

1. 3-oxoadipate CoA-transferase, EC 2.8.3.6
   Succinyl-CoA + 3-Oxoadipate → 3-Oxoadipyl-CoA + Succinate  (cytosol)
Subsystem: Aromatic Compounds Degradation, B Ketoadipate pathway

1. 3-oxoadipyl-CoA thiolase, EC 2.3.1.174
   CoA + 3-Oxoadipyl-CoA → Acetyl-CoA + Succinyl-CoA  (cytosol)
Subsystem: Benzoate degradation

1. Adenylate kinase (d form)
   DAMP + DATP ⇌ 2 DADP  (cytosol)
   Genes: WP_019221649.1
2. Adenylate kinase
   CTP + DCMP ⇌ CDP + DCDP  (cytosol)
Subsystem: Nucleotides

1. 4 amino 5 hydroxymethyl 2 methylpyrimidine synthetase
   5-amino-1-(5-phospho-D-ribosyl)imidazole + H2O → 4-Amino-5-hydroxymethyl-2-methylpyrimidine + Glycolaldehyde + 0.5 O2 + Phosphate  (cytosol)
   Genes: WP_019220512.1
Subsystem: Coenzymes and prosthetic groups

1. Phosphoribosylaminoimidazole carboxylase  ATP dependent
   5-amino-1-(5-phospho-D-ribosyl)imidazole + ATP + CO2 + H2O → 5-amino-1-(5-phospho-D-ribosyl)imidazole-4-carboxylate + ADP + 2 H+ + Phosphate  (cytosol)
   Genes: WP_019221261.1 and WP_034988781.1
Subsystem: Purine metabolism (De novo)

1. Pyruvate dehydrogenase (dihydrolipoamide dehydrogenase) reversible, EC 1.8.1.4
   NAD+ + Dihydrolipoamide → H+ + NADH + Lipoamide  (cytosol)
   Genes: WP_019220973.1
2. Oxoglutarate dehydrogenase (lipoamide), EC 1.2.4.2
   2-Oxoglutarate + H+ + Lipoamide ⇌ CO2 + S Succinyldihydrolipoamide  (cytosol)
   Genes: WP_019220971.1
Subsystem: TCA cycle

1. D-alanine transaminase, EC 2.6.1.21
   2-Oxoglutarate + D-Alanine ⇌ D-Glutamate + Pyruvate  (cytosol)
Subsystem: Stickland Reaction

1. Beta-glucoside kinase
   ATP + H2O + Cellobiose → ADP + D-Glucose 6-phosphate + D-Glucose + H+  (cytosol)
Subsystem: Starch and sucrose metabolism

1. Cellobiose phosphorylase, EC 2.4.1.20
   Phosphate + Cellobiose ⇌ D-Glucose 1-phosphate + D-Glucose  (cytosol)
   Genes: WP_034988651.1
Subsystem: Cellulose Metabolism

1. DCTP deaminase, EC 3.5.4.13
   CTP + H+ + H2O → Ammonium + UTP  (cytosol)
   Genes: WP_019222021.1
Subsystem: Pyrimidine metabolism

1. Deoxyguanosine kinase, EC 2.7.1.113, 2.7.1.145, 2.7.1.74
   ATP + Deoxyguanosine → ADP + DGMP + H+  (cytosol)
2. Nucleoside diphosphate kinase  ATPIDP, EC 2.7.4.6
   ATP + IDP → ADP + ITP  (cytosol)
Subsystem: Purine metabolism

1. GTP cyclohydrolase II
   GTP + 3 H2O → Formate + 2 H+ + Diphosphate + 2 5 Diamino 6 hydroxy 4 5 phosphoribosylamino pyrimidine  (cytosol)
   Genes: WP_019220570.1
2. Diaminohydroxyphosphoribosylaminopyrimidine deaminase
   H+ + H2O + 2 5 Diamino 6 hydroxy 4 5 phosphoribosylamino pyrimidine → 5-Amino-6-(5'-phosphoribosylamino)uracil + Ammonium  (cytosol)
   Genes: WP_019221998.1
Subsystem: Riboflavin metabolism

1. FmnRD dependent monooxygenase  methanesulfonate
   Methanesulfonate + O2 + Flavin mononucleotide reduced → Formaldehyde + FMN + H+ + H2O + Sulfite  (cytosol)
2. FMN dependent monooxygenase  butanesulfonate
   O2 + Butanesulfonate + Flavin mononucleotide reduced → Butanal + FMN + H+ + H2O + Sulfite  (cytosol)
Subsystem: Phosphate and sulfur

1. Quinon:iron(III) oxidoreductase
   2 Fe3+ [extracellular space] + Ubiquinol [cytosol] → 2 Fe2+ [extracellular space] + 2 H+ [extracellular space] + Ubiquinone [cytosol]
2. Ferredoxin NADH linked hydrogenase
   3 H+ + NADH + Ferredoxin (reduced form 4:2) → 2 H2 + NAD+ + Ferredoxin (oxidized form 4:2)  (cytosol)
Subsystem: Energy Metabolism

1. FMN reductase  NADPH dependent
   FMN + H+ + NADPH → NADP+ + Flavin mononucleotide reduced  (cytosol)
   Genes: WP_019220392.1
Subsystem: Membrane bioenergetics

1. Galactose 1 phosphate uridylyltransferase, EC 2.7.7.64
   Alpha-D-Galactose 1-phosphate + H+ + UTP ⇌ Diphosphate + UDPgalactose  (cytosol)
Subsystem: Galactose metabolism

1. Glycine-cleavage complex, EC 1.4.4.2
   Glycine + H+ + Lipoylprotein → CO2 + S Aminomethyldihydrolipoylprotein  (cytosol)
   Genes: WP_034989341.1
Subsystem: Glycine, serine and threonine metabolism

1. Glycine cleavage complex, EC 2.1.2.10
   5,6,7,8-Tetrahydrofolate + S Aminomethyldihydrolipoylprotein → 5,10-Methylenetetrahydrofolate + Ammonium + Dihydrolipolprotein  (cytosol)
Subsystem: One carbon pool by folate

1. D-glucarate transport via proton symport, reversible
   D-Glucarate [extracellular space] + H+ [extracellular space] ⇌ D-Glucarate [cytosol] + H+ [cytosol]
   Genes: WP_019221516.1
Subsystem: Putative Transporters

1. Glutamine synthetase, EC 6.3.1.2
   ATP + L-Glutamate + Ammonium → ADP + L-Glutamine + H+ + Phosphate  (cytosol)
   Genes: WP_019220618.1 or WP_019221662.1
2. Glutaminase, EC 6.3.5.5
   L-Glutamine + H2O → L-Glutamate + Ammonium  (cytosol)
   Genes: WP_019220694.1
Subsystem: Glutamate metabolism

1. Glycolate dehydrogenase (NAD), EC 1.1.1.79
   Glyoxylate + H+ + NADH → Glycolate + NAD+  (cytosol)
Subsystem: Glyoxylate Metabolism

1. Hydroxyacylglutathione hydrolase, EC 3.1.2.6
   H2O + (R)-S-Lactoylglutathione → Reduced glutathione + H+ + D-Lactate  (cytosol)
   Genes: WP_019221428.1
2. Methylglyoxal synthase, EC 4.2.3.3
   Dihydroxyacetone phosphate → Methylglyoxal + Phosphate  (cytosol)
   Genes: none (spontaneous)
Subsystem: Methylglyoxal Metabolism

1. Glyoxalase I; Ni-dependent, EC 4.4.1.5
   (R)-S-Lactoylglutathione ⇌ Reduced glutathione + Methylglyoxal  (cytosol)
Subsystem: Calvin cycle/Pentose phosphate pathway

1. Glutathione hydralase (periplasmic), EC 3.4.19, 3.4.19.13
   Reduced glutathione + H2O → Cys-Gly + L-Glutamate  (cytosol)
Subsystem: Glutathione metabolism

1. HCO3 equilibration reaction, EC 4.2.1.1
   CO2 + H2O ⇌ H+ + Bicarbonate  (cytosol)
   Genes: WP_019221027.1 (can also be spontaneous)
Subsystem: Butanoate metabolism

1. 2-hydroxyhepta-2,4-diene-1,7-dioate isomerase
   2-Hydroxyhepta-2-4-dienedioate ⇌ 2-Oxohept-3-ene-1,7-dioate  (cytosol)
   Genes: WP_034989400.1
Subsystem: Tyrosine metabolism

1. Inositol catabolic reactions  lumped
   ATP + 2-Inosose → ADP + Dihydroxyacetone phosphate + 2 H+ + Malonate semialdehyde  (cytosol)
2. Methyl cis aconitase
   2-Methylcitrate ⇌ Methylisocitrate  (cytosol)
Subsystem: Carbohydrates and related molecules

1. Potassium transport out via proton antiport
   Potassium [cytosol] + H+ [extracellular space] → H+ [cytosol] + Potassium [extracellular space]
   Genes: WP_019220981.1 or WP_019220983.1 or WP_019220985.1
Subsystem: Channel-type facilitator

1. 2C-methyl-D-erythritol 2,4 cyclodiphosphate dehydratase
   2-C-methyl-D-erythritol 2,4-cyclodiphosphate + NADPH → 1-hydroxy-2-methyl-2-(E)-butenyl 4-diphosphate + H2O + NADP+  (cytosol)
   Genes: WP_019221111.1
Subsystem: Terpenoid backbone biosynthesis

1. Myo Inositol 1 phosphate synthase, EC 5.5.1.4
   D-Glucose 6-phosphate → 1D-myo-Inositol 1-phosphate  (cytosol)
Subsystem: Inositol phosphate metabolism

1. Methylmalonate-semialdehyde dehydrogenase (malonic semialdehyde), EC 1.2.1.27
   CoA + Malonate semialdehyde + NAD+ → Acetyl-CoA + CO2 + NADH  (cytosol)
Subsystem: Inositol Metabolism

1. 5,10-methylenetetrahydrofolate reductase (Ferredoxin) Electron bifurcating
   H+ + 5,10-Methylenetetrahydrofolate + 2 NADH + Ferredoxin (oxidized form 4:2) ⇌ 5-Methyltetrahydrofolate + 2 NAD+ + Ferredoxin (reduced form 4:2)  (cytosol)
Subsystem: Wood Ljungadhl Pathway

1. Nicotinate-mononucleotide adenylyltransferase, EC 6.3.5.1
   ATP + Deamino-NAD+ + L-Glutamine + H2O → AMP + L-Glutamate + H+ + NAD+ + Diphosphate  (cytosol)
   Genes: WP_081585538.1
Subsystem: NAD Metabolism

1. NAPRTase, EC 2.4.2.11
   H+ + Nicotinate + 5-Phospho-alpha-D-ribose 1-diphosphate → Nicotinate D-ribonucleotide + Diphosphate  (cytosol)
   Genes: WP_019220853.1
Subsystem: Nicotinate and nicotinamide metabolism

1. Nucleoside-triphosphatase (ATP), EC 3.6.4.9
   ATP + H2O → ADP + H+ + Phosphate  (cytosol)
   Genes: WP_019220880.1 or WP_019221174.1
2. ATP maintenance requirement, EC 3.6.1.15, 3.6.1.3, 3.6.1.5
   ATP + H2O → ADP + H+ + Phosphate  (cytosol)
   Genes: none (spontaneous)
Subsystem: Biomass and maintenance functions

1. PABB, EC 2.6.1.85
   Chorismate + Ammonium → 4-amino-4-deoxychorismate + H2O  (cytosol)
Subsystem: Folate biosynthesis

1. Polyphosphate kinase
   ATP + Diphosphate → ADP + Inorganic triphosphate  (cytosol)
   Genes: WP_019221696.1
Subsystem: Respiration

1. 4'-Phosphopantothenate:L-cysteine ligase, EC 6.3.2.5
   D-4'-Phosphopantothenate + ATP + L-Cysteine → N-((R)-4-Phosphopantothenoyl)-L-cysteine + AMP + H+ + Diphosphate  (cytosol)
   Genes: WP_019220921.1
Subsystem: CoA Biosynthesis

1. Phosphoribosylformylglycinamidine synthase, EC 6.3.5.3
   ATP + N2-Formyl-N1-(5-phospho-D-ribosyl)glycinamide + L-Glutamine + H2O → ADP + 2-(Formamido)-N1-(5-phospho-D-ribosyl)acetamidine + L-Glutamate + 2 H+ + Phosphate  (cytosol)
   Genes: WP_019221704.1 and WP_019221705.1 and WP_019221706.1
Subsystem: Nucleotides and nucleic acids

1. RBK Dr, EC 2.7.1.16, 2.7.1.47
   ATP + D-Ribulose → ADP + H+ + D-Ribulose 5-phosphate  (cytosol)
Subsystem: Pentose and glucuronate interconversions

1. D sorbitol dehydrogenase  D fructose producing, EC 1.1.1.15
   NAD+ + D-Sorbitol → D-Fructose + H+ + NADH  (cytosol)
   Genes: WP_019221975.1
Subsystem: Fructose and mannose metabolism

1. D sorbitol transport in via proton symport
   H+ [extracellular space] + D-Sorbitol [extracellular space] → H+ [cytosol] + D-Sorbitol [cytosol]
Subsystem: Secondary transporters

1. Hydrogen peroxide reductase (thioredoxin), EC 1.11.1.16
   Hydrogen peroxide + Reduced thioredoxin → 2 H2O + Oxidized thioredoxin  (cytosol)
   Genes: WP_019220925.1 and WP_019221758.1
Subsystem: Cofactor and Prosthetic Group Metabolism

1. L-threonine transport via ABC system
   ATP [cytosol] + H2O [cytosol] + L-Threonine [extracellular space] → ADP [cytosol] + H+ [cytosol] + Phosphate [cytosol] + L-Threonine [cytosol]
   Genes: WP_019221796.1 and WP_019221797.1 and WP_019221798.1 and WP_019221799.1 and WP_019221800.1
Subsystem: ATP-driven transport

1. Toluene monooxygenase  pWW0, EC 1.14.13, 1.14.13.
   H+ + NADH + O2 + Toluene → H2O + NAD+ + Benzyl alcohol  (cytosol)
Subsystem: Aromatic Compounds Degradation, Toluene Pathway